One subsystem of ecModel_batch (Yeast-Species-GEMs, ec_Eremothecium_sinecaudum_GEM), a genome-scale metabolic model of Eremothecium sinecaudum: 27 reactions and 18 genes.

- ATP + D-fructose + 4.9781e-06 prot_A0A0X8HVU3 => ADP + D-fructose 6-phosphate + H+ in the cytoplasm. hexokinase (D-fructose:ATP) (No1), encoded by HXK2 [A0A0X8HVU3_9SACH].
- D-fructose 6-phosphate + L-glutamine => alpha-D-glucosamine 6-phosphate + L-glutamate in the cytoplasm. glutamine-fructose-6-phosphate transaminase (EC 2.6.1.16), encoded by AW171_hschr2389 [A0A109UX04_9SACH].
- acetyl-CoA + alpha-D-glucosamine 6-phosphate + 7.3099e-06 prot_A0A0X8HQS7 => CoA + H+ + N-acetyl-D-glucosamine 6-phosphate in the cytoplasm. N-acetylglucosamine-6-phosphate synthase (No1), encoded by GNA1 [A0A0X8HQS7_9SACH].
- N-acetyl-D-glucosamine 6-phosphate + 9.4482e-05 prot_A0A0X8HRM4 => N-acetyl-alpha-D-glucosamine 1-phosphate in the cytoplasm. phosphoacetylglucosamine mutase (No1), encoded by PCM1 [A0A0X8HRM4_9SACH].
- H+ + N-acetyl-alpha-D-glucosamine 1-phosphate + UTP => diphosphate + UDP-N-acetyl-alpha-D-glucosamine in the cytoplasm. UDP-N-acetylglucosamine diphosphorylase (EC 2.7.7.23), encoded by QRI1 [A0A0X8HUM9_9SACH].
- UDP-N-acetyl-alpha-D-glucosamine => chitin + H+ + UDP in the cytoplasm. chitin synthase (EC 2.4.1.16), encoded by CHS3 [A0A109V059_9SACH] or CHS2 [YBR038W] or CHS1 [A0A120K1J2_9SACH].
- chitin [cytoplasm] + H2O [cytoplasm] => acetate [cytoplasm] + chitosan [cell envelope] + H+ [cytoplasm]. chitin deacetylase (EC 3.5.1.41), encoded by CDA1 [YLR307W] or AW171_hschr84651 [A0A0X8HVQ1_9SACH].
- diphosphate + UDP-N-acetyl-alpha-D-glucosamine => H+ + N-acetyl-alpha-D-glucosamine 1-phosphate + UTP in the cytoplasm. UDP-N-acetylglucosamine diphosphorylase (reversible) (EC 2.7.7.23), encoded by QRI1 [A0A0X8HUM9_9SACH].
- N-acetyl-alpha-D-glucosamine 1-phosphate + 9.4482e-05 prot_A0A0X8HRM4 => N-acetyl-D-glucosamine 6-phosphate in the cytoplasm. phosphoacetylglucosamine mutase (reversible) (No1), encoded by PCM1 [A0A0X8HRM4_9SACH].
- CoA + H+ + N-acetyl-D-glucosamine 6-phosphate + 7.3099e-06 prot_A0A0X8HQS7 => acetyl-CoA + alpha-D-glucosamine 6-phosphate in the cytoplasm. N-acetylglucosamine-6-phosphate synthase (reversible) (No1), encoded by GNA1 [A0A0X8HQS7_9SACH].
- alpha-D-glucosamine 6-phosphate + 9.4482e-05 prot_A0A0X8HRM4 => alpha-D-glucosamine 1-phosphate in the cytoplasm. phosphoglucosamine mutase (reversible) (No1), encoded by PCM1 [A0A0X8HRM4_9SACH].
- alpha-D-glucosamine 1-phosphate + 9.4482e-05 prot_A0A0X8HRM4 => alpha-D-glucosamine 6-phosphate in the cytoplasm. phosphoglucosamine mutase (No1), encoded by PCM1 [A0A0X8HRM4_9SACH].
- D-glucose 1-phosphate + H+ + UTP + 2.9728e-06 prot_A0A120K2Q2 => diphosphate + UDP-D-glucose in the cytoplasm. UTP-glucose-1-phosphate uridylyltransferase (No1), encoded by AW171_hschr74289 [A0A120K2Q2_9SACH].
- diphosphate + UDP-D-glucose + 4.3745e-05 prot_A0A120K2Q2 => D-glucose 1-phosphate + H+ + UTP in the cytoplasm. UTP-glucose-1-phosphate uridylyltransferase (reversible) (No1), encoded by AW171_hschr74289 [A0A120K2Q2_9SACH].
- D-glucose 1-phosphate => D-glucose 6-phosphate in the cytoplasm. phosphoglucomutase (reversible) (EC 5.4.2.2), encoded by PGM2 [YMR105C] or AW171_hschr2397 [A0A120K101_9SACH].
- D-glucose 6-phosphate => D-glucose 1-phosphate in the cytoplasm. phosphoglucomutase (EC 5.4.2.2), encoded by PGM2 [YMR105C] or AW171_hschr2397 [A0A120K101_9SACH].
- D-glucose 6-phosphate + 2.7778e-07 prot_A0A0X8HSU0 => D-fructose 6-phosphate in the cytoplasm. glucose-6-phosphate isomerase (No1), encoded by PGI1 [A0A0X8HSU0_9SACH].
- D-fructose 6-phosphate => D-mannose 6-phosphate in the cytoplasm. mannose-6-phosphate isomerase (reversible) (EC 5.3.1.8), encoded by PMI40 [A0A120K283_9SACH].
- D-mannose 6-phosphate => D-fructose 6-phosphate in the cytoplasm. mannose-6-phosphate isomerase (EC 5.3.1.8), encoded by PMI40 [A0A120K283_9SACH].
- D-fructose 6-phosphate + 4.2735e-07 prot_A0A0X8HSU0 => D-glucose 6-phosphate in the cytoplasm. glucose-6-phosphate isomerase (reversible) (No1), encoded by PGI1 [A0A0X8HSU0_9SACH].
- D-mannose 6-phosphate + 2.775e-05 prot_A0A109UYP8 => D-mannose 1-phosphate in the cytoplasm. phosphomannomutase (reversible) (No1), encoded by SEC53 [A0A109UYP8_9SACH].
- D-mannose 1-phosphate + GTP + H+ => diphosphate + GDP-alpha-D-mannose in the cytoplasm. mannose-1-phosphate guanylyltransferase (EC 2.7.7.13), encoded by PSA1 [A0A109UWA1_9SACH].
- D-mannose 1-phosphate + 6.3131e-05 prot_A0A109UYP8 => D-mannose 6-phosphate in the cytoplasm. phosphomannomutase (No1), encoded by SEC53 [A0A109UYP8_9SACH].
- ATP + D-glucose + 4.9781e-06 prot_A0A0X8HVU3 => ADP + D-glucose 6-phosphate + H+ in the cytoplasm. hexokinase (D-glucose:ATP) (No1), no gene assigned.
- ATP + D-mannose + 4.9781e-06 prot_A0A0X8HVU3 => ADP + D-mannose 6-phosphate + H+ in the cytoplasm. hexokinase (D-mannose:ATP) (No1), encoded by HXK2 [A0A0X8HVU3_9SACH].
- alpha-D-ribose 1-phosphate(2-) => ribose-5-phosphate in the cytoplasm. phosphopentomutase (EC 5.4.2.2, 5.4.2.7), encoded by AW171_hschr2397 [A0A120K101_9SACH] or PGM2 [YMR105C] or PRM15 [A0A120K232_9SACH].
- ribose-5-phosphate => alpha-D-ribose 1-phosphate(2-) in the cytoplasm. phosphopentomutase (reversible) (EC 5.4.2.2, 5.4.2.7), encoded by AW171_hschr2397 [A0A120K101_9SACH] or PGM2 [YMR105C] or PRM15 [A0A120K232_9SACH].

Genes: CDA1, AW171_hschr84651, CHS3, CHS2, CHS1, AW171_hschr2389, PSA1, PMI40, PGM2, AW171_hschr2397, PRM15, QRI1, PGI1, HXK2, GNA1, PCM1, SEC53, AW171_hschr74289

Subsystem: Amino sugar and nucleotide sugar metabolism